Riboflavin biosynthesis in Methanothermobacter marburgensis str. Marburg

Class: Cofactor biosynthesis. Proteins placed by automatic annotation (unreviewed entries).

Sub-pathway: 2-hydroxy-3-oxobutyl phosphate from D-ribulose 5-phosphate
Step 1 of 1: 3,4-dihydroxy-2-butanone-4-phosphate synthase (EC 4.1.99.12). Genes: ribB (MTBMA_c00840, D9PTZ6)
  D-ribulose 5-phosphate = (2S)-2-hydroxy-3-oxobutyl phosphate + formate + H(+) [RHEA:18457]

Sub-pathway: riboflavin from 2-hydroxy-3-oxobutyl phosphate and 5-amino-6-(D-ribitylamino)uracil
Step 1 of 2: 6,7-dimethyl-8-ribityllumazine synthase (EC 2.5.1.78). Genes: ribH (MTBMA_c17760, D9PYP6)
  (2S)-2-hydroxy-3-oxobutyl phosphate + 5-amino-6-(D-ribitylamino)uracil = 6,7-dimethyl-8-(1-D-ribityl)lumazine + phosphate + 2 H2O + H(+) [RHEA:26152]

Not placed at a step:
Member: 2,5-diamino-6-(ribosylamino)-4(3H)-pyrimidinone 5'-phosphate reductase (EC 1.1.1.302). Genes: ribD (MTBMA_c06840, D9PVN1)
  2,5-diamino-6-(1-D-ribitylamino)pyrimidin-4(3H)-one 5'-phosphate + NADP(+) = 2,5-diamino-6-(1-D-ribosylamino)pyrimidin-4(3H)-one 5'-phosphate + NADPH + H(+) [RHEA:27278]
  2,5-diamino-6-(1-D-ribitylamino)pyrimidin-4(3H)-one 5'-phosphate + NAD(+) = 2,5-diamino-6-(1-D-ribosylamino)pyrimidin-4(3H)-one 5'-phosphate + NADH + H(+) [RHEA:27274]
